Organism: Pseudomonas putida KT2440. Proteins placed by automatic annotation (unreviewed entries).

Sub-pathway: thiamine diphosphate from thiamine phosphate
Step 1 of 1: thiamine-phosphate kinase (EC 2.7.4.16). Genes: thiL (PP_0519, Q88QH4)
  thiamine phosphate + ATP = thiamine diphosphate + ADP [RHEA:15913]

Not placed at a step:
Member: aminopyrimidine aminohydrolase (EC 3.5.99.2). Genes: PP_3186 (Q88I16), pet (PP_3185, Q88I17)
  4-amino-5-aminomethyl-2-methylpyrimidine + H2O = 4-amino-5-hydroxymethyl-2-methylpyrimidine + NH4(+) [RHEA:31799]
  thiamine + H2O = 5-(2-hydroxyethyl)-4-methylthiazole + 4-amino-5-hydroxymethyl-2-methylpyrimidine + H(+) [RHEA:17509]
Other members. Genes: thiD (PP_4782, Q88DP2)

Pathway: thiamine diphosphate biosynthesis (cofactor biosynthesis) in Pseudomonas putida KT2440.
